EMBL GEMs Brachyspira alvinipulli ATCC 51933: Valine, leucine and isoleucine degradation
Organism: Brachyspira alvinipulli ATCC 51933
4 reactions and 2 genes.
The model file names no subsystems; reactions are grouped by the subsystem or pathway that their identifiers have in BiGG, VMH, KEGG or MetaCyc, so a group may be only a fragment of its pathway.

1. 3-hydroxyacyl-CoA dehydratase (3-hydroxyisobutyryl-CoA) (mitochondria), EC 4.2.1.17
   H2O + 2-Methylprop-2-enoyl-CoA => (S)-3-Hydroxyisobutyryl-CoA  (cytosol)

2. 2 Methylprop 2 enoyl CoA  2 Methylbut 2 enoyl CoA, EC 4.2.1.17
   H2O + Trans-2-Methylbut-2-enoyl-CoA <=> (S)-3-Hydroxy-2-methylbutyryl-CoA  (cytosol)
   Genes: WP_028329379.1

3. 3 hydroxyacyl CoA dehydrogenase  2 Methylacetoacetyl CoA, EC 1.1.1.35
   NAD+ + (S)-3-Hydroxy-2-methylbutyryl-CoA <=> H+ + NADH + 2-Methyl-3-acetoacetyl-CoA  (cytosol)

4. 2-Methylacetyl-CoA thiolase, EC 2.3.1.9
   CoA + 2-Methyl-3-acetoacetyl-CoA => Acetyl-CoA + Propanoyl-CoA  (cytosol)
   Genes: WP_028330349.1